Pyrroloquinoline quinone biosynthesis in Acinetobacter gerneri DSM 14967 = CIP 107464 = MTCC 9824

Class: Cofactor biosynthesis. Proteins placed by automatic annotation (unreviewed entries).

Member: pyrroloquinoline-quinone synthase (EC 1.3.3.11). Genes: pqqC (F960_03732, N8ZKP9)
  6-(2-amino-2-carboxyethyl)-7,8-dioxo-1,2,3,4,7,8-hexahydroquinoline-2,4-dicarboxylate + 3 O2 = pyrroloquinoline quinone + 2 H2O2 + 2 H2O + H(+) [RHEA:10692]
Member: PqqA peptide cyclase (EC 1.21.98.4). Genes: pqqE (F960_03730, N8Y6Q4)
  [PQQ precursor protein] + S-adenosyl-L-methionine = E-Y cross-linked-[PQQ precursor protein] + 5'-deoxyadenosine + L-methionine + H(+) [RHEA:56836]
Other members. Genes: pqqD (F960_03731, N8Y6E8), pqqB (F960_03733, N8ZF11)
